A KEGG organism pathway
Organism: Vogesella sp. XCS3 (Prokaryotes > Bacteria > Betaproteobacteria > Vogesella)
Derived from the reference map by orthology, which does not show that the pathway is active here.
Only part of this genome's gene assignments is listed here.

Genes
  rplA (LCH97_10785): large subunit ribosomal protein L1 [K02863]
  rplJ (LCH97_10770): large subunit ribosomal protein L10 [K02864]
  rplK (LCH97_10790): large subunit ribosomal protein L11 [K02867]
  rplN (LCH97_10675): large subunit ribosomal protein L14 [K02874]
  rplO (LCH97_10630): large subunit ribosomal protein L15 [K02876]
  rplP (LCH97_10690): large subunit ribosomal protein L16 [K02878]
  rplQ (LCH97_10590): large subunit ribosomal protein L17 [K02879]
  rplR (LCH97_10645): large subunit ribosomal protein L18 [K02881]
  rplB (LCH97_10710): large subunit ribosomal protein L2 [K02886]
  rplT (LCH97_08120): large subunit ribosomal protein L20 [K02887]
  rplU (LCH97_14920): large subunit ribosomal protein L21 [K02888]
  rplV (LCH97_10700): large subunit ribosomal protein L22 [K02890]
  rplW (LCH97_10715): large subunit ribosomal protein L23 [K02892]
  rplX (LCH97_10670): large subunit ribosomal protein L24 [K02895]
  rplY (LCH97_15340): large subunit ribosomal protein L25 [K02897]
  rpmA (LCH97_14925): large subunit ribosomal protein L27 [K02899]
  rpmB (LCH97_08185): large subunit ribosomal protein L28 [K02902]
  rpmC (LCH97_10685): large subunit ribosomal protein L29 [K02904]
  rplC (LCH97_10725): large subunit ribosomal protein L3 [K02906]
  rpmD (LCH97_10635): large subunit ribosomal protein L30 [K02907]
  rpmE (LCH97_00880): large subunit ribosomal protein L31 [K02909]
  rpmF (LCH97_17815): large subunit ribosomal protein L32 [K02911]
  rpmG (LCH97_08180): large subunit ribosomal protein L33 [K02913]
  rpmH (LCH97_12240): large subunit ribosomal protein L34 [K02914]
  rpmI (LCH97_08125): large subunit ribosomal protein L35 [K02916]
  rpmJ (LCH97_10615): large subunit ribosomal protein L36 [K02919]
  rplE (LCH97_10665): large subunit ribosomal protein L5 [K02931]
  rplL (LCH97_10765): large subunit ribosomal protein L7/L12 [K02935]
  rplI (LCH97_00270): large subunit ribosomal protein L9 [K02939]
  rpsA (LCH97_00090): small subunit ribosomal protein S1 [K02945]
  rpsK (LCH97_10605): small subunit ribosomal protein S11 [K02948]
  rpsL (LCH97_10750): small subunit ribosomal protein S12 [K02950]
  rpsM (LCH97_10610): small subunit ribosomal protein S13 [K02952]
  rpsN (LCH97_10660): small subunit ribosomal protein S14 [K02954]
  rpsO (LCH97_01295): small subunit ribosomal protein S15 [K02956]
  rpsP (LCH97_15855): small subunit ribosomal protein S16 [K02959]
  rpsQ (LCH97_10680): small subunit ribosomal protein S17 [K02961]
  rpsR (LCH97_00265): small subunit ribosomal protein S18 [K02963]
  rpsS (LCH97_10705): small subunit ribosomal protein S19 [K02965]
  rpsB (LCH97_04075): small subunit ribosomal protein S2 [K02967]
  rpsT (LCH97_09040): small subunit ribosomal protein S20 [K02968]
  rpsU (LCH97_16410): small subunit ribosomal protein S21 [K02970]
  rpsC (LCH97_10695): small subunit ribosomal protein S3 [K02982]
  rpsD (LCH97_10600): small subunit ribosomal protein S4 [K02986]
  rpsE (LCH97_10640): small subunit ribosomal protein S5 [K02988]
  rpsF (LCH97_00255): small subunit ribosomal protein S6 [K02990]
  rpsG (LCH97_10745): small subunit ribosomal protein S7 [K02992]
  rpsH (LCH97_10655): small subunit ribosomal protein S8 [K02994]
  rpsI (LCH97_15760): small subunit ribosomal protein S9 [K02996]

This pathway is Ribosome - Vogesella sp. XCS3.
KEGG pathway vox03010
Class: Genetic Information Processing > Translation
